Protein lipoylation via exogenous pathway in Ophiocordyceps unilateralis

Class: Protein modification. Proteins placed by automatic annotation (unreviewed entries).

Other members. Genes: XA68_14964 (A0A2A9PKU8)
